Phospholipid metabolism in Propioniciclava sinopodophylli

Class: Lipid metabolism. Proteins placed by automatic annotation (unreviewed entries).

Other members. Genes: pgsA (ET989_12465, A0A4Q9KBL1), ET989_10955 (A0A4V2JSA5)
